Oxidative phosphorylation - Eupeodes corollae
KEGG pathway ecoe00190
Organism: Eupeodes corollae (Eukaryotes > Animals > Insects > Diptera)
Derived from the reference map by orthology, which does not show that the pathway is active here.
Class: Metabolism > Energy metabolism

[Reactions]
Succinate + Quinone => Fumarate + Hydroquinone. Quinone + Succinate <=> Hydroquinone + Fumarate (R02164, EC 1.3.5.1). Catalysed by succinate dehydrogenase (ubiquinone) flavoprotein subunit: SdhA (129949072); succinate dehydrogenase (ubiquinone) iron-sulfur subunit: 129950102, 129950103; succinate dehydrogenase (ubiquinone) cytochrome b560 subunit: SdhC (129942172); succinate dehydrogenase (ubiquinone) membrane anchor subunit: SdhD (129939510).
Ubiquinone + NADH + H+ => Ubiquinol + NAD+. Ubiquinone + NADH + H+ + 4 H+ <=> Ubiquinol + NAD+ + 4 H+ (R11945, EC 7.1.1.2). Catalysed by NADH-ubiquinone oxidoreductase chain 1: ND1 (35199162); NADH-ubiquinone oxidoreductase chain 2: ND2 (35199145); NADH-ubiquinone oxidoreductase chain 3: ND3 (35199152); NADH-ubiquinone oxidoreductase chain 4: ND4 (35199159); NADH-ubiquinone oxidoreductase chain 4L: ND4L (35199142); NADH-ubiquinone oxidoreductase chain 5: ND5 (35199158); NADH-ubiquinone oxidoreductase chain 6: ND6 (35199161); NADH dehydrogenase (ubiquinone) Fe-S protein 1: ND-75 (129945677); NADH dehydrogenase (ubiquinone) Fe-S protein 2: 129943287; NADH dehydrogenase (ubiquinone) Fe-S protein 3: ND-30 (129948360); NADH dehydrogenase (ubiquinone) Fe-S protein 7: 129945347; NADH dehydrogenase (ubiquinone) Fe-S protein 8: ND-23 (129940573); NADH dehydrogenase (ubiquinone) flavoprotein 1: ND-51 (129952369); NADH dehydrogenase (ubiquinone) flavoprotein 2: ND-24 (129945793).
Ubiquinone + Succinate <=> Ubiquinol + Fumarate (R13223, EC 1.3.5.1). Catalysed by succinate dehydrogenase (ubiquinone) flavoprotein subunit: SdhA; succinate dehydrogenase (ubiquinone) iron-sulfur subunit: 129950102, 129950103.

[Other genes on the map]
ND-18 (129950196): NADH dehydrogenase [ubiquinone] iron-sulfur protein 4, mitochondrial [K03937]
ND-15 (129950501): uncharacterized protein LOC129950501 [K03938]
ND-13A (129950922): NADH dehydrogenase [ubiquinone] iron-sulfur protein 6, mitochondrial [K03939]
ND-MWFE (129949654): uncharacterized protein LOC129949654 [K03945]
ND-B8 (129951669): NADH dehydrogenase [ubiquinone] 1 alpha subcomplex subunit 2 [K03946]
ND-MLRQ (129943227): cytochrome c oxidase subunit NDUFA4 [K03948]
ND-13B (129945366): NADH dehydrogenase [ubiquinone] 1 alpha subcomplex subunit 5 [K03949]
ND-B14 (129954118): NADH dehydrogenase [ubiquinone] 1 alpha subcomplex subunit 6 [K03950]
ND-B14.5A (129953768): NADH dehydrogenase [ubiquinone] 1 alpha subcomplex subunit 7 [K03951]
ND-19 (129938664): NADH dehydrogenase [ubiquinone] 1 alpha subcomplex subunit 8 [K03952]
ND-39 (129942957): NADH dehydrogenase [ubiquinone] 1 alpha subcomplex subunit 9, mitochondrial [K03953]
ND-42 (129941081): NADH dehydrogenase [ubiquinone] 1 alpha subcomplex subunit 10, mitochondrial [K03954]
ND-ACP (129942384): acyl carrier protein, mitochondrial isoform X1 [K03955]
ND-B14.7 (129950093): uncharacterized protein LOC129950093 [K03956]
ND-B17.2 (129950021): probable NADH dehydrogenase [ubiquinone] 1 alpha subcomplex subunit 12 [K11352]
ND-B16.6 (129939269): NADH dehydrogenase [ubiquinone] 1 alpha subcomplex subunit 13 [K11353]
ND-MNLL (129948271): NADH dehydrogenase [ubiquinone] 1 beta subcomplex subunit 1 [K03957]
129940309: NADH dehydrogenase [ubiquinone] 1 beta subcomplex subunit 2, mitochondrial-like [K03958]
ND-B12 (129951461): NADH dehydrogenase [ubiquinone] 1 beta subcomplex subunit 3 [K03959]
ND-B15 (129938763): NADH dehydrogenase [ubiquinone] 1 beta subcomplex subunit 4 [K03960]
ND-SGDH (129946869): NADH dehydrogenase [ubiquinone] 1 beta subcomplex subunit 5, mitochondrial [K03961]
ND-B17 (129938910): uncharacterized protein LOC129938910 [K03962]
ND-B18 (129946596): NADH dehydrogenase [ubiquinone] 1 beta subcomplex subunit 7 [K03963]
ND-ASHI (129945812): NADH dehydrogenase [ubiquinone] 1 beta subcomplex subunit 8, mitochondrial [K03964]
ND-B22 (129954007): NADH dehydrogenase [ubiquinone] 1 beta subcomplex subunit 9 [K03965]
ND-PDSW (129950166): NADH dehydrogenase [ubiquinone] 1 beta subcomplex subunit 10 [K03966]
NP15.6 (129949748): NADH dehydrogenase [ubiquinone] 1 beta subcomplex subunit 11, mitochondrial [K11351]
ND-B14.5B (129950351): NADH dehydrogenase [ubiquinone] 1 subunit C2 [K03968]
RFeSP (129949792): cytochrome b-c1 complex subunit Rieske, mitochondrial [K00411; EC 7.1.1.8]
CYTB (35199138): cytochrome b [K00412]
Cyt-c1 (129944504): cytochrome c1, heme protein, mitochondrial [K00413]
UQCR-C2 (129947057): cytochrome b-c1 complex subunit 2, mitochondrial [K00415]
UQCR-11 (129940106): cytochrome b-c1 complex subunit 6, mitochondrial [K00416]
UQCR-14 (129939162): cytochrome b-c1 complex subunit 7 [K00417]
UQCR-Q (129939125): cytochrome b-c1 complex subunit 8 [K00418]
ox (129938761): cytochrome b-c1 complex subunit 9 [K00419]
Cox10 (129954137): protoheme IX farnesyltransferase, mitochondrial [K02257; EC 2.5.1.141]
COX3 (35199133): cytochrome c oxidase subunit III [K02262]
COX1 (35199148): cytochrome c oxidase subunit I [K02256; EC 7.1.1.9]
COX2 (35199149): cytochrome c oxidase subunit II [K02261]
COX4 (129942156): cytochrome c oxidase subunit 4 isoform 1, mitochondrial [K02263]
129945015: cytochrome c oxidase subunit 4 isoform 1, mitochondrial-like [K02263]
COX5A (129938989): cytochrome c oxidase subunit 5A, mitochondrial [K02264]
129938977: cytochrome c oxidase subunit 5B, mitochondrial-like [K02265]
129944255: cytochrome c oxidase subunit 6A1, mitochondrial-like [K02266]
levy (129950163): cytochrome c oxidase subunit 6A1, mitochondrial [K02266]
129946044: uncharacterized protein LOC129946044 [K02267]
129939177: cytochrome c oxidase subunit 6C-like [K02268]
129939380: cytochrome c oxidase subunit 7A, mitochondrial-like [K02270]
129949427: cytochrome c oxidase subunit 7C, mitochondrial-like [K02272]
Cox11 (129941480): cytochrome c oxidase assembly protein COX11, mitochondrial [K02258]
129946407: cytochrome c oxidase assembly protein COX15 homolog [K02259; EC 1.17.99.9]
Cox17 (129946349): cytochrome c oxidase copper chaperone [K02260]
129948906: cytochrome c-like [K08738]
129951452: cytochrome c [K08738]
blw (129949419): ATP synthase subunit alpha, mitochondrial [K02132]
ATPsynbeta (129938535): ATP synthase subunit beta, mitochondrial [K02133; EC 7.1.2.2]
129946419: ATP synthase subunit beta, mitochondrial-like isoform X1 [K02133; EC 7.1.2.2]
ATPsyngamma (129946897): ATP synthase subunit gamma, mitochondrial [K02136]
ATPsyndelta (129945827): ATP synthase subunit delta, mitochondrial [K02134]
129947436: protein stunted-like isoform X1 [K02135]
ATPsynO (129938626): ATP synthase subunit O, mitochondrial [K02137]
ATP6 (35199132): ATP synthase F0 subunit 6 [K02126]
ATPsynB (129945379): ATP synthase subunit b, mitochondrial [K02127]
ATPsynC (129938665): ATP synthase lipid-binding protein, mitochondrial [K02128]
ATPsynD (129942403): ATP synthase subunit d, mitochondrial [K02138]
129951740: ATP synthase subunit d, mitochondrial-like [K02138]
ATPsynE (129941067): ATP synthase subunit e, mitochondrial [K02129]
ATPsynF (129949988): putative ATP synthase subunit f, mitochondrial [K02130]
ATPsynG (129950150): ATP synthase subunit g, mitochondrial [K02140]
129946984: ATP synthase-coupling factor 6, mitochondrial-like [K02131]
ATP8 (35199151): ATP synthase F0 subunit 8 [K02125]
129949363: V-type proton ATPase catalytic subunit A-like [K02145; EC 7.1.2.2]
129949428: V-type proton ATPase catalytic subunit A [K02145; EC 7.1.2.2]
129949990: V-type proton ATPase catalytic subunit A-like [K02145; EC 7.1.2.2]
Vha55 (129953420): V-type proton ATPase subunit B [K02147]
Vha44 (129952190): V-type proton ATPase subunit C isoform X1 [K02148]
Vha36-1 (129947420): V-type proton ATPase subunit D 1 [K02149]
Vha26 (129938622): V-type proton ATPase subunit E [K02150]
Vha14-1 (129939538): V-type proton ATPase subunit F 1 [K02151]
Vha13 (129945763): V-type proton ATPase subunit G [K02152]
VhaSFD (129948905): V-type proton ATPase subunit H isoform X1 [K02144]
129938788: V-type proton ATPase 116 kDa subunit a 1-like [K02154]
129941534: V-type proton ATPase 116 kDa subunit a 1-like [K02154]
129941535: V-type proton ATPase 116 kDa subunit a 1-like isoform X1 [K02154]
129942851: V-type proton ATPase 116 kDa subunit a 1-like isoform X1 [K02154]
Vha100-1 (129943329): V-type proton ATPase 116 kDa subunit a 1 isoform X1 [K02154]
129953775: V-type proton ATPase 116 kDa subunit a 1-like [K02154]
Vha16-1 (129949126): V-type proton ATPase 16 kDa proteolipid subunit c [K02155]
VhaPPA1-1 (129941122): V-type proton ATPase 21 kDa proteolipid subunit c'' isoform X1 [K03661]
VhaAC39-1 (129946122): V-type proton ATPase subunit d 1 [K02146]
VhaM9.7-b (129938922): V-type proton ATPase subunit e 2 [K02153]
VhaM9.7-a (129945500): V-type proton ATPase subunit e [K02153]
VhaAC45 (129950891): V-type proton ATPase subunit S1 [K03662]
Nurf-38 (129952240): inorganic pyrophosphatase [K11726; EC 3.6.1.1]

[Modules complete in this genome]
NADH:ubiquinone oxidoreductase, mitochondria (M00142)
NADH dehydrogenase (ubiquinone) Fe-S protein/flavoprotein complex, mitochondria (M00143)
Succinate dehydrogenase (ubiquinone) (M00148)
Cytochrome bc1 complex respiratory unit (M00151)
Cytochrome c oxidase (M00154)
F-type ATPase, eukaryotes (M00158)
V-type ATPase, eukaryotes (M00160)
